Protein modification > protein folding > peptidyl-prolyl isomerase (Parvulin)
Spirodela polyrhiza, MapMan bin assignment (MapMan store resource 545)

Identifier: 18.13.4
Parent bin: Protein modification > protein folding

Genes assigned to this bin (3):
- spipo16g0021900
- spipo3g0021300
- spipo4g0026500
